# Lipid metabolism > lipid trafficking > endoplasmic reticulum-plastid lipid transfer

Organism: Oropetium thomaeum
Source: MapMan bin assignment (PLAZA 5.0)

Lipid metabolism > lipid trafficking > endoplasmic reticulum-plastid lipid transfer > phospholipid transverse translocation (17):
Ot_Chr9_gn39274, Ot_Chr4_g01246, Ot_Chr7_g16687, Ot_Chr1_gn31347, Ot_Chr6_gn37329, Ot_Chr4_g07786, Ot_Chr2_g15660, Ot_Chr6_g01579, Ot_Chr2_g23443, Ot_Chr2_g17607, Ot_Chr4_gn35348, Ot_Chr4_g01200, Ot_Chr1_g20946, Ot_Chr3_g18024, Ot_Chr5_g03639, Ot_Chr5_g15199, Ot_Chr2_g06391

Lipid metabolism > lipid trafficking > endoplasmic reticulum-plastid lipid transfer > TGD lipid importer complex (3):
Ot_Chr6_g12314, Ot_Chr3_g10083, Ot_Chr2_g06371

Lipid metabolism > lipid trafficking > endoplasmic reticulum-plastid lipid transfer > lipid trafficking cofactor (TGD4) (1):
Ot_Chr3_g09761

Lipid metabolism > lipid trafficking > endoplasmic reticulum-plastid lipid transfer > lipid trafficking cofactor (TGD5) (1):
Ot_Chr10_gn30258

Lipid metabolism > lipid trafficking > endoplasmic reticulum-plastid lipid transfer > long-chain acyl-CoA synthetase (LACS9) (2):
Ot_Chr1_g20990 Ot_Chr2_gn32682

Identifier: 5.8.2
Parent bin: Lipid metabolism > lipid trafficking
Child terms with annotated genes: Lipid metabolism > lipid trafficking > endoplasmic reticulum-plastid lipid transfer > phospholipid transverse translocation (17); Lipid metabolism > lipid trafficking > endoplasmic reticulum-plastid lipid transfer > TGD lipid importer complex (3); Lipid metabolism > lipid trafficking > endoplasmic reticulum-plastid lipid transfer > lipid trafficking cofactor (TGD4) (1); Lipid metabolism > lipid trafficking > endoplasmic reticulum-plastid lipid transfer > lipid trafficking cofactor (TGD5) (1); Lipid metabolism > lipid trafficking > endoplasmic reticulum-plastid lipid transfer > long-chain acyl-CoA synthetase (LACS9) (2)
